FAD biosynthesis in Humitalea rosea

Class: Cofactor biosynthesis. Proteins placed by automatic annotation (unreviewed entries).

Sub-pathway: FAD from FMN
Step 1 of 1: FAD synthase (EC 2.7.7.2); riboflavin kinase (EC 2.7.1.26). Genes: C8P66_1396 (A0A2W7HWV7)
  FMN + ATP + H(+) = FAD + diphosphate [RHEA:17237]
  riboflavin + ATP = FMN + ADP + H(+) [RHEA:14357]
